# Cobalamin transport and metabolism - Saprospira grandis
KEGG pathway sgn04980
Organism: Saprospira grandis (Prokaryotes > Bacteria > Bacteroidota > Saprospira)
Projected from a reference pathway through KEGG orthologs, so not all of it need apply to this organism.
Class: Organismal Systems > Digestive system

[Interactions and regulation (reference wiring, genes placed by orthology)]
SGRA_1372 [MMAB] activates Cob(II)alamin by binding.
Cobamide coenzyme activates SGRA_1806 [MUT]/SGRA_2576 [MUT].
Cobamide coenzyme binds argK.
argK binds SGRA_1806 [MUT]/SGRA_2576 [MUT].

[Genes]
SGRA_1372: cobalamin adenosyltransferase [K00798; EC 2.5.1.17]
argK (SGRA_2660): arginine/ornithine transport system ATPase [K07588; EC 3.6.5.-]
SGRA_1806: methylmalonyl-CoA mutase [K01847; EC 5.4.99.2]
SGRA_2576: methylmalonyl-CoA mutase small subunit [K01847; EC 5.4.99.2]
metH (SGRA_2631): B12-dependent methionine synthase [K00548; EC 2.1.1.13]
